NAD(+) biosynthesis in Bradyrhizobium uaiense

Class: Cofactor biosynthesis. Proteins placed by automatic annotation (unreviewed entries).

Sub-pathway: iminoaspartate from L-aspartate (dehydrogenase route)
Step 1 of 1: aspartate dehydrogenase (EC 1.4.1.21). Genes: nadX (FNJ47_34440, A0A6P1BQU6)
  L-aspartate + NADP(+) + H2O = oxaloacetate + NH4(+) + NADPH + H(+) [RHEA:11784]
  L-aspartate + NAD(+) + H2O = oxaloacetate + NH4(+) + NADH + H(+) [RHEA:11788]

Sub-pathway: iminoaspartate from L-aspartate (oxidase route)
Step 1 of 1: L-aspartate oxidase (EC 1.4.3.16). Genes: FNJ47_29905 (A0A6P1BNY8)
  L-aspartate + O2 = iminosuccinate + H2O2 [RHEA:25876]

Sub-pathway: nicotinate D-ribonucleotide from nicotinate
Step 1 of 1: nicotinate phosphoribosyltransferase (EC 6.3.4.21). Genes: pncB (FNJ47_07780, A0A6P1BDS4)
  5-phospho-alpha-D-ribose 1-diphosphate + nicotinate + ATP + H2O = nicotinate beta-D-ribonucleotide + ADP + phosphate + diphosphate [RHEA:36163]

Sub-pathway: quinolinate from L-kynurenine
Step 2 of 3: kynureninase (EC 3.7.1.3). Genes: kynU (FNJ47_04785, A0A6P1B9V7)
  L-kynurenine + H2O = anthranilate + L-alanine + H(+) [RHEA:16813]
  3-hydroxy-L-kynurenine + H2O = 3-hydroxyanthranilate + L-alanine + H(+) [RHEA:25143]

Sub-pathway: nicotinate D-ribonucleotide from quinolinate
Step 1 of 1: nicotinate-nucleotide diphosphorylase (carboxylating) (EC 2.4.2.19). Genes: FNJ47_29910 (A0A6P1BQH0)
  nicotinate beta-D-ribonucleotide + CO2 + diphosphate = quinolinate + 5-phospho-alpha-D-ribose 1-diphosphate + 2 H(+) [RHEA:12733]

Sub-pathway: deamido-NAD(+) from nicotinate D-ribonucleotide
Step 1 of 1: nicotinate-nucleotide adenylyltransferase (EC 2.7.7.18). Genes: nadD (FNJ47_03800, A0A6P1BBE0)
  nicotinate beta-D-ribonucleotide + ATP + H(+) = deamido-NAD(+) + diphosphate [RHEA:22860]

Sub-pathway: NAD(+) from deamido-NAD(+) (L-Gln route)
Step 1 of 1: NAD(+) synthase (glutamine-hydrolyzing) (EC 6.3.5.1). Genes: nadE (FNJ47_30465, A0A6P1BP72)
  deamido-NAD(+) + L-glutamine + ATP + H2O = L-glutamate + AMP + diphosphate + NAD(+) + H(+) [RHEA:24384]

Not placed at a step:
Other members. Genes: nadA (FNJ47_08680, A0A6P1BC98), FNJ47_46900 (A0A6P1BXJ3)
